One carbon pool by folate - Conchiformibius kuhniae
KEGG pathway ckh00670
Organism: Conchiformibius kuhniae (Prokaryotes > Bacteria > Betaproteobacteria > Conchiformibius)
The steps and any description are KEGG's general ones. This genome's genes are matched to them by orthology.
Class: Metabolism > Metabolism of cofactors and vitamins

## Reactions
* Tetrahydrofolate <=> 5,10-Methylenetetrahydrofolate. [Protein]-S8-aminomethyldihydrolipoyllysine + Tetrahydrofolate <=> Dihydrolipoylprotein + 5,10-Methylenetetrahydrofolate + Ammonia (R04125, EC 2.1.2.10). Catalysed by glycine cleavage system T protein (aminomethyltransferase): gcvT (LVJ77_07840).
* 5,10-Methylenetetrahydrofolate => 5-Methyltetrahydrofolate. 5-Methyltetrahydrofolate + NAD+ <=> 5,10-Methylenetetrahydrofolate + NADH + H+ (R07168, EC 1.5.1.54). Catalysed by methylenetetrahydrofolate reductase (NADH): metF (LVJ77_02025).
* 5,10-Methenyltetrahydrofolate => Folinic acid. Folinic acid <=> 5,10-Methenyltetrahydrofolate + H2O (R02300, EC 2.1.2.10). Catalysed by glycine cleavage system T protein (aminomethyltransferase): gcvT.
* 10-Formyltetrahydrofolate <=> Tetrahydrofolate. 10-Formyltetrahydrofolate + 1-(5'-Phosphoribosyl)-5-amino-4-imidazolecarboxamide <=> Tetrahydrofolate + 1-(5'-Phosphoribosyl)-5-formamido-4-imidazolecarboxamide (R04560, EC 2.1.2.3). Catalysed by phosphoribosylaminoimidazolecarboxamide formyltransferase / IMP cyclohydrolase: purH (LVJ77_11800).

## Modules complete in this genome
* Betaine biosynthesis, choline => betaine (M00555)
* Glycine cleavage system (M00621)
